Vancomycin resistance - Acetoanaerobium sticklandii
KEGG pathway cst01502
Organism: Acetoanaerobium sticklandii (Prokaryotes > Bacteria > Clostridia > Acetoanaerobium)
Genes are placed on KEGG's reference pathway by orthology. The organism may not use every step.
Class: Human Diseases > Drug resistance: antimicrobial

## Genes
- ddlA (CLOST_0933): D-alanine-D-alanine ligase [K01921; EC 6.3.2.4]
- CLOST_2112: Alanine racemase [K01775; EC 5.1.1.1]
- murF (CLOST_1899): UDP-N-acetylmuramoyl-tripeptide:D-alanyl-D-alanine ligase [K01929; EC 6.3.2.10]
- mraY (CLOST_1898): phospho-N-acetylmuramoyl-pentapeptide transferase [K01000; EC 2.7.8.13]
- murG (CLOST_1895): N-acetylglucosaminyl transferase [K02563; EC 2.4.1.227]
